DTDP-L-rhamnose biosynthesis in Methanothermococcus okinawensis IH1

Class: Carbohydrate biosynthesis. Proteins placed by automatic annotation (unreviewed entries).

Member: dTDP-4-dehydrorhamnose 3,5-epimerase (EC 5.1.3.13). Genes: Metok_0215 (F8AKX1)
  dTDP-4-dehydro-6-deoxy-alpha-D-glucose = dTDP-4-dehydro-beta-L-rhamnose [RHEA:16969]
